EMBL GEMs Halioglobus japonicus NBRC 107739: NAD Metabolism
Organism: Halioglobus japonicus NBRC 107739
4 reactions and 3 genes.
The model file names no subsystems; reactions are grouped by the subsystem or pathway that their identifiers have in BiGG, VMH, KEGG or MetaCyc, so a group may be only a fragment of its pathway.

1. Nicotinate-mononucleotide adenylyltransferase (NADS2), EC 6.3.5.1
   ATP + Deamino-NAD+ + L-Glutamine + H2O → AMP + L-Glutamate + H+ + NAD+ + Diphosphate  (cytosol)
   Genes: WP_084200863.1

2. Nicotinamide ribonucleotide phosphohydrolase (NMNHYD), EC 3.1.3.5
   H2O + NMN → Phosphate + N Ribosylnicotinamide C11H15N2O5  (cytosol)
   Genes: WP_084199694.1 or WP_084199757.1

3. Nucleotide phosphatase (NP1), EC 2.4.2.1
   H+ + Nicotinate + Alpha-D-Ribose 1-phosphate → Phosphate + Nicotinate D-ribonucleoside  (cytosol)

4. Nicotinate D-ribonucleotide synthase (ATP) (NICRNS), EC 2.7.1.173
   ATP + Nicotinate D-ribonucleoside → ADP + H+ + Nicotinate D-ribonucleotide  (cytosol)
   Genes: WP_084199694.1 or WP_084199757.1

Genes: WP_084200863.1, WP_084199694.1, WP_084199757.1